Gluconeogenesis in Hebeloma cylindrosporum

Class: Carbohydrate biosynthesis. Proteins placed by automatic annotation (unreviewed entries).

Member: triose-phosphate isomerase (EC 5.3.1.1). Genes: M413DRAFT_443703 (A0A0C3C4N2)
  D-glyceraldehyde 3-phosphate = dihydroxyacetone phosphate [RHEA:18585]
Member: phosphoenolpyruvate carboxykinase (ATP) (EC 4.1.1.49). Genes: M413DRAFT_441772 (A0A0C3CLZ4)
  oxaloacetate + ATP = phosphoenolpyruvate + ADP + CO2 [RHEA:18617]
Member: pyruvate carboxylase (EC 6.4.1.1). Genes: M413DRAFT_365671 (A0A0C3CM91)
  hydrogencarbonate + pyruvate + ATP = oxaloacetate + ADP + phosphate + H(+) [RHEA:20844]
